Activation of BIM and translocation to mitochondria

Organism: Sus scrofa
Source: Reactome R-SSC-111446; GO: positive regulation of protein localization to mitochondrion (GO:1903749)

Inferred computationally, by protein orthology, from the curated human pathway; names of forms and residue numbers follow that pathway's proteins.

PMID: 14764673, 14634621

Parent pathway: Activation of BH3-only proteins

Steps in order:

(1) MAPK8 phosphorylates BCL2L11
Reaction: ATP [cytosol] + BIM sequestered to dynein (DLC1) [plasma membrane] => ADP [cytosol] + p-BCL2L11 [cytosol] + Dynein (DLC1) on microtubules [plasma membrane]
Enzyme or catalyst: MAPK8 [cytosol], protein serine/threonine kinase activity (EC 2.7.11.-)
Where:
  BIM sequestered to dynein (DLC1) = complex of BCL2L11, DYNLL1, Ghost homologue of microtubules
  p-BCL2L11: with phosphorylated residue
  Dynein (DLC1) on microtubules = complex of DYNLL1, Ghost homologue of microtubules
PMID: 12591950
Followed by: step 2

(2) Translocation of BIM to mitochondria
Reaction: p-BCL2L11 [cytosol] => p-BCL2L11 [mitochondrial outer membrane]
PMID: 10198631
Leads on, in another pathway, to: BH3 only proteins associate with and inactivate anti-apoptotic BCL-XL (in BH3-only proteins associate with and inactivate anti-apoptotic BCL-2 members); BH3-only proteins associate with and inactivate anti-apoptotic BCL-2 (in BH3-only proteins associate with and inactivate anti-apoptotic BCL-2 members)

Genes (3): BCL2L11, DYNLL1, MAPK8